Organism: Acetobacter orientalis. Proteins placed by automatic annotation (unreviewed entries).

Member: glycerol-3-phosphate dehydrogenase [NAD(P)(+)] (EC 1.1.1.94); glycerol-3-phosphate dehydrogenase (NAD(+)) (EC 1.1.1.8). Genes: gpsA (Abor_010_194, A0A0D6NJP9)
  sn-glycerol 3-phosphate + NAD(+) = dihydroxyacetone phosphate + NADH + H(+) [RHEA:11092]
  sn-glycerol 3-phosphate + NADP(+) = dihydroxyacetone phosphate + NADPH + H(+) [RHEA:11096]

Pathway: glycerophospholipid metabolism (membrane lipid metabolism) in Acetobacter orientalis.
